EMBL GEMs Aestuariivita boseongensis BS B2: Murein Recycling
Organism: Aestuariivita boseongensis BS B2
12 reactions and 13 genes.
The model file names no subsystems; reactions are grouped by the subsystem or pathway that their identifiers have in BiGG, VMH, KEGG or MetaCyc, so a group may be only a fragment of its pathway.

reaction | equation | compartment | EC | gene rule | PMID
MDDEP3pp: Murein D,D-endopeptidase (murein5px4p) (periplasm) | H2O + Two disacharide linked murein units, pentapeptide crosslinked tetrapeptide (A2pm->D-ala) (middle of chain) => Two linked disacharide pentapeptide and tetrapeptide murein units (uncrosslinked, middle of chain) | periplasm | - | WP_050929170.1 or WP_050929584.1 | -
MDDEP4pp: Murein D,D-endopeptidase (murein4px4px4p) (periplasm) | H2O + Three disacharide linked murein units (tetrapeptide crosslinked tetrapeptide (A2pm->D-ala) & tetrapeptide corsslinked tetrapeptide (A2pm->D-ala)) (middle of chain) => Three disacharide linked murein units (tetrapeptide crosslinked tetrapeptide (A2pm->D-ala), one uncrosslinked tetrapaptide) (middle of chain) | periplasm | - | WP_050929170.1 or WP_050929584.1 | -
MLTGY4pp: Murein lytic transglycosylase (murein4px4p4p) (periplasm) | Three disacharide linked murein units (tetrapeptide crosslinked tetrapeptide (A2pm->D-ala), one uncrosslinked tetrapaptide) (middle of chain) => N-Acetyl-D-glucosamine(anhydrous)N-Acetylmuramyl-tetrapeptide + Two disacharide linked murein units, tetrapeptide corsslinked tetrapeptide (A2pm->D-ala) (middle of chain) | periplasm | - | WP_050927797.1 or WP_050928808.1 or WP_050930111.1 or WP_050931758.1 | -
AGM4PApp: N-Acetyl-D-glucosamine(anhydrous)N-Acetylmuramyl-tetrapeptide amidase (periplasm) | N-Acetyl-D-glucosamine(anhydrous)N-Acetylmuramyl-tetrapeptide + H2O => L-alanine-D-glutamate-meso-2,6-diaminoheptanedioate-D-alanine + N-Acetyl-D-glucosamine(anhydrous)N-Acetylmuramic acid | periplasm | - | WP_050928769.1 or WP_050931269.1 | -
4PCPpp: Tetrapeptide L,D-carboxypeptidase (periplasm) | L-alanine-D-glutamate-meso-2,6-diaminoheptanedioate-D-alanine + H2O => L-alanine-D-glutamate-meso-2,6-diaminoheptanedioate + D-Alanine | periplasm | - | - | -
MDDEP1pp: Murein D,D-endopeptidase (murein4px4p) (periplasm) | H2O + Two disacharide linked murein units, tetrapeptide corsslinked tetrapeptide (A2pm->D-ala) (middle of chain) => Two linked disacharide tetrapeptide murein units (uncrosslinked, middle of chain) | periplasm | - | WP_050929170.1 or WP_050929584.1 | -
MLTGY1pp: Murein lytic transglycosylase (murein4p4p) (periplasm) | Two linked disacharide tetrapeptide murein units (uncrosslinked, middle of chain) => 2 N-Acetyl-D-glucosamine(anhydrous)N-Acetylmuramyl-tetrapeptide | periplasm | - | WP_050927797.1 or WP_050928808.1 or WP_050930111.1 or WP_050931758.1 | -
MLDEP1pp: Murein L,D-endopeptidase (murein3px3p) (periplasm) | H2O + Two disacharide linked murein units, tripeptide crosslinked tripeptide (A2pm->A2pm) (middle of chain) => Two linked disacharide tripeptide murein units (uncrosslinked, middle of chain) | periplasm | - | WP_050929291.1 or WP_050930342.1 or WP_050930343.1 or WP_050930430.1 or WP_050932100.1 | -
MLTGY3pp: Murein lytic transglycosylase (murein3p3p) (periplasm) | Two linked disacharide tripeptide murein units (uncrosslinked, middle of chain) => 2 N-Acetyl-D-glucosamine(anhydrous)N-Acetylmuramyl-tripeptide | periplasm | - | WP_050927797.1 or WP_050928808.1 or WP_050930111.1 or WP_050931758.1 | -
AGM3PApp: N-Acetyl-D-glucosamine(anhydrous)N-Acetylmuramyl-tripeptide amidase (periplasm) | N-Acetyl-D-glucosamine(anhydrous)N-Acetylmuramyl-tripeptide + H2O => L-alanine-D-glutamate-meso-2,6-diaminoheptanedioate + N-Acetyl-D-glucosamine(anhydrous)N-Acetylmuramic acid | periplasm | - | WP_050928769.1 or WP_050931269.1 | -
MLDEP2pp: Murein L,D-endopeptidase (murein5px3p) (periplasm) | H2O + Two disacharide linked murein units, pentapeptide corsslinked tripeptide (A2pm->A2pm) (middle of chain) => Two linked disacharide pentapeptide and tripeptide murein units (uncrosslinked, middle of chain) | periplasm | - | WP_050929291.1 or WP_050930342.1 or WP_050930343.1 or WP_050930430.1 or WP_050932100.1 | -
MLTGY2pp: Murein lytic transglycosylase (murein4p3p) (periplasm) | Two linked disacharide tetrapeptide and tripeptide murein units (uncrosslinked, middle of chain) => N-Acetyl-D-glucosamine(anhydrous)N-Acetylmuramyl-tripeptide + N-Acetyl-D-glucosamine(anhydrous)N-Acetylmuramyl-tetrapeptide | periplasm | - | WP_050927797.1 or WP_050928808.1 or WP_050930111.1 or WP_050931758.1 | -